Organism: Oryza sativa ssp. indica
Source: MapMan bin assignment (PLAZA 5.0)

Genes assigned to this bin (2):
- OsR498G1120234600.01
- OsR498G0510766100.01

MapMan bin: Protein modification > phosphorylation > protein aspartate phosphatase superfamily > FCP phosphatase families > subcluster H/CPL3-4 phosphatase
Identifier: 18.4.26.1.6
Parent bin: Protein modification > phosphorylation > protein aspartate phosphatase superfamily > FCP phosphatase families
